Organism: Spirodela polyrhiza
Source: MapMan bin assignment (MapMan store resource 545)

Genes assigned to this bin (1):
- spipo8g0055100

MapMan bin: Cell division > meiotic recombination > meiotic double strand break processing > regulatory protein (PHS1) of RAD50 nuclear import
Identifier: 13.3.3.2
Parent bin: Cell division > meiotic recombination > meiotic double strand break processing
